Tricarboxylic acid cycle in [Clostridium] methylpentosum DSM 5476

Class: Carbohydrate metabolism. Proteins placed by automatic annotation (unreviewed entries).

Sub-pathway: isocitrate from oxaloacetate
Step 1 of 2: citrate synthase (unknown stereospecificity) (EC 2.3.3.16); citrate (Si)-synthase (EC 2.3.3.1). Genes: CLOSTMETH_02488 (C0EF49)
  oxaloacetate + acetyl-CoA + H2O = citrate + CoA + H(+) [RHEA:16845]

Not placed at a step:
Other members. Genes: CLOSTMETH_03267 (C0EH67)
